A KEGG organism pathway
Organism: Vibrio aquimaris (Prokaryotes > Bacteria > other Gammaproteobacteria > Vibrio)
Projected from a reference pathway through KEGG orthologs, so not all of it need apply to this organism.

Reaction sequence 1:
1. Acetyl-[acyl-carrier protein] + Malonyl-[acyl-carrier protein] => Acetoacetyl-[acp]. Acetyl-[acyl-carrier protein] + Malonyl-[acyl-carrier protein] <=> Acetoacetyl-[acp] + CO2 + Acyl-carrier protein (R04355, EC 2.3.1.179, 2.3.1.41). Catalysed by 3-oxoacyl-[acyl-carrier-protein] synthase I: fabB (FIV01_10550); 3-oxoacyl-[acyl-carrier-protein] synthase II: fabF (FIV01_09855).
2. Acetoacetyl-[acp] <=> (3R)-3-Hydroxybutanoyl-[acyl-carrier protein]. (3R)-3-Hydroxybutanoyl-[acyl-carrier protein] + NADP+ <=> Acetoacetyl-[acp] + NADPH + H+ (R04533, EC 1.1.1.100). Catalysed by 3-oxoacyl-[acyl-carrier protein] reductase: fabG1 (FIV01_09865), fabG2 (FIV01_15990).
3. (3R)-3-Hydroxybutanoyl-[acyl-carrier protein] <=> But-2-enoyl-[acyl-carrier protein]. (3R)-3-Hydroxybutanoyl-[acyl-carrier protein] <=> But-2-enoyl-[acyl-carrier protein] + H2O (R04428, EC 4.2.1.59). Catalysed by 3-hydroxyacyl-[acyl-carrier protein] dehydratase / trans-2-decenoyl-[acyl-carrier protein] isomerase: fabA (FIV01_07170); 3-hydroxyacyl-[acyl-carrier-protein] dehydratase: fabZ (FIV01_11185).
4. But-2-enoyl-[acyl-carrier protein] <=> Butyryl-[acp]. Butyryl-[acp] + NAD+ <=> But-2-enoyl-[acyl-carrier protein] + NADH + H+ (R04429, EC 1.3.1.9). Catalysed by enoyl-[acyl-carrier protein] reductase / trans-2-enoyl-CoA reductase (NAD+): FIV01_05920.
5. Butyryl-[acp] + Malonyl-[acyl-carrier protein] => 3-Oxohexanoyl-[acp]. Butyryl-[acp] + Malonyl-[acyl-carrier protein] <=> 3-Oxohexanoyl-[acp] + CO2 + Acyl-carrier protein (R04952, EC 2.3.1.179, 2.3.1.41). Catalysed by 3-oxoacyl-[acyl-carrier-protein] synthase I: fabB; 3-oxoacyl-[acyl-carrier-protein] synthase II: fabF.
6. 3-Oxohexanoyl-[acp] <=> (3R)-3-Hydroxyhexanoyl-[acyl-carrier protein]. (3R)-3-Hydroxyhexanoyl-[acyl-carrier protein] + NADP+ <=> 3-Oxohexanoyl-[acp] + NADPH + H+ (R04953, EC 1.1.1.100). Catalysed by 3-oxoacyl-[acyl-carrier protein] reductase: fabG1, fabG2.
7. (3R)-3-Hydroxyhexanoyl-[acyl-carrier protein] <=> trans-Hex-2-enoyl-[acp]. (3R)-3-Hydroxyhexanoyl-[acyl-carrier protein] <=> trans-Hex-2-enoyl-[acp] + H2O (R04954, EC 4.2.1.59). Catalysed by 3-hydroxyacyl-[acyl-carrier protein] dehydratase / trans-2-decenoyl-[acyl-carrier protein] isomerase: fabA; 3-hydroxyacyl-[acyl-carrier-protein] dehydratase: fabZ.
8. trans-Hex-2-enoyl-[acp] <=> Hexanoyl-[acp]. Hexanoyl-[acp] + NAD+ <=> trans-Hex-2-enoyl-[acp] + NADH + H+ (R04955, EC 1.3.1.9). Catalysed by enoyl-[acyl-carrier protein] reductase / trans-2-enoyl-CoA reductase (NAD+): FIV01_05920.
9. Hexanoyl-[acp] + Malonyl-[acyl-carrier protein] => 3-Oxooctanoyl-[acp]. Hexanoyl-[acp] + Malonyl-[acyl-carrier protein] <=> 3-Oxooctanoyl-[acp] + CO2 + Acyl-carrier protein (R04957, EC 2.3.1.179, 2.3.1.41). Catalysed by 3-oxoacyl-[acyl-carrier-protein] synthase I: fabB; 3-oxoacyl-[acyl-carrier-protein] synthase II: fabF.
10. 3-Oxooctanoyl-[acp] <=> (3R)-3-Hydroxyoctanoyl-[acyl-carrier protein]. (3R)-3-Hydroxyoctanoyl-[acyl-carrier protein] + NADP+ <=> 3-Oxooctanoyl-[acp] + NADPH + H+ (R04536, EC 1.1.1.100). Catalysed by 3-oxoacyl-[acyl-carrier protein] reductase: fabG1, fabG2.
11. (3R)-3-Hydroxyoctanoyl-[acyl-carrier protein] <=> trans-Oct-2-enoyl-[acp]. (3R)-3-Hydroxyoctanoyl-[acyl-carrier protein] <=> trans-Oct-2-enoyl-[acp] + H2O (R04537, EC 4.2.1.59). Catalysed by 3-hydroxyacyl-[acyl-carrier protein] dehydratase / trans-2-decenoyl-[acyl-carrier protein] isomerase: fabA; 3-hydroxyacyl-[acyl-carrier-protein] dehydratase: fabZ.
12. trans-Oct-2-enoyl-[acp] <=> Octanoyl-[acp]. Octanoyl-[acp] + NAD+ <=> trans-Oct-2-enoyl-[acp] + NADH + H+ (R04958, EC 1.3.1.9). Catalysed by enoyl-[acyl-carrier protein] reductase / trans-2-enoyl-CoA reductase (NAD+): FIV01_05920.
13. Octanoyl-[acp] + Malonyl-[acyl-carrier protein] => 3-Oxodecanoyl-[acp]. Octanoyl-[acp] + Malonyl-[acyl-carrier protein] <=> 3-Oxodecanoyl-[acp] + CO2 + Acyl-carrier protein (R04960, EC 2.3.1.179, 2.3.1.41). Catalysed by 3-oxoacyl-[acyl-carrier-protein] synthase I: fabB; 3-oxoacyl-[acyl-carrier-protein] synthase II: fabF.
14. 3-Oxodecanoyl-[acp] <=> (3R)-3-Hydroxydecanoyl-[acyl-carrier protein]. (3R)-3-Hydroxydecanoyl-[acyl-carrier protein] + NADP+ <=> 3-Oxodecanoyl-[acp] + NADPH (R04534, EC 1.1.1.100). Catalysed by 3-oxoacyl-[acyl-carrier protein] reductase: fabG1, fabG2.
15. (3R)-3-Hydroxydecanoyl-[acyl-carrier protein] <=> trans-Dec-2-enoyl-[acp]. (3R)-3-Hydroxydecanoyl-[acyl-carrier protein] <=> trans-Dec-2-enoyl-[acp] + H2O (R04535, EC 4.2.1.59). Catalysed by 3-hydroxyacyl-[acyl-carrier protein] dehydratase / trans-2-decenoyl-[acyl-carrier protein] isomerase: fabA; 3-hydroxyacyl-[acyl-carrier-protein] dehydratase: fabZ.
16. trans-Dec-2-enoyl-[acp] <=> Decanoyl-[acp]. Decanoyl-[acp] + NAD+ <=> trans-Dec-2-enoyl-[acp] + NADH + H+ (R04961, EC 1.3.1.9). Catalysed by enoyl-[acyl-carrier protein] reductase / trans-2-enoyl-CoA reductase (NAD+): FIV01_05920.
17. Decanoyl-[acp] + Malonyl-[acyl-carrier protein] => 3-Oxododecanoyl-[acp]. Decanoyl-[acp] + Malonyl-[acyl-carrier protein] <=> 3-Oxododecanoyl-[acp] + CO2 + Acyl-carrier protein (R04963, EC 2.3.1.179, 2.3.1.41). Catalysed by 3-oxoacyl-[acyl-carrier-protein] synthase I: fabB; 3-oxoacyl-[acyl-carrier-protein] synthase II: fabF.
18. 3-Oxododecanoyl-[acp] <=> (3R)-3-Hydroxydodecanoyl-[acyl-carrier protein]. (3R)-3-Hydroxydodecanoyl-[acyl-carrier protein] + NADP+ <=> 3-Oxododecanoyl-[acp] + NADPH + H+ (R04964, EC 1.1.1.100). Catalysed by 3-oxoacyl-[acyl-carrier protein] reductase: fabG1, fabG2.
19. (3R)-3-Hydroxydodecanoyl-[acyl-carrier protein] <=> trans-Dodec-2-enoyl-[acp]. (3R)-3-Hydroxydodecanoyl-[acyl-carrier protein] <=> trans-Dodec-2-enoyl-[acp] + H2O (R04965, EC 4.2.1.59). Catalysed by 3-hydroxyacyl-[acyl-carrier protein] dehydratase / trans-2-decenoyl-[acyl-carrier protein] isomerase: fabA; 3-hydroxyacyl-[acyl-carrier-protein] dehydratase: fabZ.
20. trans-Dodec-2-enoyl-[acp] <=> Dodecanoyl-[acyl-carrier protein]. Dodecanoyl-[acyl-carrier protein] + NAD+ <=> trans-Dodec-2-enoyl-[acp] + NADH + H+ (R04724, EC 1.3.1.9). Catalysed by enoyl-[acyl-carrier protein] reductase / trans-2-enoyl-CoA reductase (NAD+): FIV01_05920.
21. Dodecanoyl-[acyl-carrier protein] + Malonyl-[acyl-carrier protein] => 3-Oxotetradecanoyl-[acp]. Dodecanoyl-[acyl-carrier protein] + Malonyl-[acyl-carrier protein] <=> 3-Oxotetradecanoyl-[acp] + CO2 + Acyl-carrier protein (R04726, EC 2.3.1.179, 2.3.1.41). Catalysed by 3-oxoacyl-[acyl-carrier-protein] synthase I: fabB; 3-oxoacyl-[acyl-carrier-protein] synthase II: fabF.
22. 3-Oxotetradecanoyl-[acp] <=> (3R)-3-Hydroxytetradecanoyl-[acyl-carrier protein]. (3R)-3-Hydroxytetradecanoyl-[acyl-carrier protein] + NADP+ <=> 3-Oxotetradecanoyl-[acp] + NADPH + H+ (R04566, EC 1.1.1.100). Catalysed by 3-oxoacyl-[acyl-carrier protein] reductase: fabG1, fabG2.
23. (3R)-3-Hydroxytetradecanoyl-[acyl-carrier protein] <=> trans-Tetradec-2-enoyl-[acp]. (3R)-3-Hydroxytetradecanoyl-[acyl-carrier protein] <=> trans-Tetradec-2-enoyl-[acp] + H2O (R04568, EC 4.2.1.59). Catalysed by 3-hydroxyacyl-[acyl-carrier protein] dehydratase / trans-2-decenoyl-[acyl-carrier protein] isomerase: fabA; 3-hydroxyacyl-[acyl-carrier-protein] dehydratase: fabZ.
24. trans-Tetradec-2-enoyl-[acp] <=> Tetradecanoyl-[acp]. Tetradecanoyl-[acp] + NAD+ <=> trans-Tetradec-2-enoyl-[acp] + NADH + H+ (R04966, EC 1.3.1.9). Catalysed by enoyl-[acyl-carrier protein] reductase / trans-2-enoyl-CoA reductase (NAD+): FIV01_05920.
25. Tetradecanoyl-[acp] + Malonyl-[acyl-carrier protein] => 3-Oxohexadecanoyl-[acp]. Tetradecanoyl-[acp] + Malonyl-[acyl-carrier protein] <=> 3-Oxohexadecanoyl-[acp] + CO2 + Acyl-carrier protein (R04968, EC 2.3.1.179, 2.3.1.41). Catalysed by 3-oxoacyl-[acyl-carrier-protein] synthase I: fabB; 3-oxoacyl-[acyl-carrier-protein] synthase II: fabF.
26. 3-Oxohexadecanoyl-[acp] <=> (3R)-3-Hydroxypalmitoyl-[acyl-carrier protein]. (3R)-3-Hydroxypalmitoyl-[acyl-carrier protein] + NADP+ <=> 3-Oxohexadecanoyl-[acp] + NADPH + H+ (R04543, EC 1.1.1.100). Catalysed by 3-oxoacyl-[acyl-carrier protein] reductase: fabG1, fabG2.
27. (3R)-3-Hydroxypalmitoyl-[acyl-carrier protein] <=> trans-Hexadec-2-enoyl-[acp]. (3R)-3-Hydroxypalmitoyl-[acyl-carrier protein] <=> trans-Hexadec-2-enoyl-[acp] + H2O (R04544, EC 4.2.1.59). Catalysed by 3-hydroxyacyl-[acyl-carrier protein] dehydratase / trans-2-decenoyl-[acyl-carrier protein] isomerase: fabA; 3-hydroxyacyl-[acyl-carrier-protein] dehydratase: fabZ.
28. trans-Hexadec-2-enoyl-[acp] <=> Hexadecanoyl-[acp]. Hexadecanoyl-[acp] + NAD+ <=> trans-Hexadec-2-enoyl-[acp] + NADH + H+ (R04969, EC 1.3.1.9). Catalysed by enoyl-[acyl-carrier protein] reductase / trans-2-enoyl-CoA reductase (NAD+): FIV01_05920.

Reaction sequence 2 (genes listed for only part of it):
1. Acetyl-CoA <=> Malonyl-CoA. ATP + Acetyl-CoA + HCO3- <=> ADP + Orthophosphate + Malonyl-CoA (R00742, EC 6.4.1.2). Catalysed by acetyl-CoA carboxylase, biotin carboxylase subunit: accC (FIV01_13600); acetyl-CoA carboxylase carboxyl transferase subunit alpha: accA (FIV01_11160); acetyl-CoA carboxylase carboxyl transferase subunit beta: accD1 (FIV01_10525), accD2 (FIV01_16070); acetyl-CoA carboxylase biotin carboxyl carrier protein: accB (FIV01_13595).
2. Malonyl-CoA => Malonyl-[acyl-carrier protein]. Malonyl-CoA + Acyl-carrier protein <=> CoA + Malonyl-[acyl-carrier protein] (R01626, EC 2.3.1.39). Catalysed by [acyl-carrier-protein] S-malonyltransferase: fabD (FIV01_09870).
3. From the substrate of step 1: Acetyl-CoA => Acetyl-[acyl-carrier protein]. Reaction R01624. No gene is listed for this step.
4. Acetyl-[acyl-carrier protein] + Malonyl-[acyl-carrier protein] => Acetoacetyl-[acp]. Reaction R04355 (fabB, fabF), as in step 1 of reaction sequence 1.
* Alternative to steps 3-4: Acetyl-CoA + Malonyl-[acyl-carrier protein] => Acetoacetyl-[acp]. Acetyl-CoA + Malonyl-[acyl-carrier protein] <=> Acetoacetyl-[acp] + CoA + CO2 (R10707, EC 2.3.1.180). Catalysed by 3-oxoacyl-[acyl-carrier-protein] synthase III: fabH1 (FIV01_09875), fabH2 (FIV01_15910).

Further reactions:
* Hexadecanoic acid => Palmitoyl-CoA. ATP + Hexadecanoic acid + CoA <=> AMP + Palmitoyl-CoA + Diphosphate (R01280, EC 6.2.1.3). Catalysed by long-chain-fatty-acid---CoA ligase: FIV01_02255, FIV01_02895, fadD (FIV01_09930).
* Acyl-[acyl-carrier protein] + Malonyl-[acyl-carrier protein] => 3-Oxoacyl-[acyl-carrier protein]. Acyl-[acyl-carrier protein] + Malonyl-[acyl-carrier protein] <=> 3-Oxoacyl-[acyl-carrier protein] + CO2 + Acyl-carrier protein (R02768, EC 2.3.1.179, 2.3.1.41). Catalysed by 3-oxoacyl-[acyl-carrier-protein] synthase I: fabB; 3-oxoacyl-[acyl-carrier-protein] synthase II: fabF.
* 3-Oxoacyl-[acyl-carrier protein] <=> (3R)-3-Hydroxyacyl-[acyl-carrier protein]. (3R)-3-Hydroxyacyl-[acyl-carrier protein] + NADP+ <=> 3-Oxoacyl-[acyl-carrier protein] + NADPH + H+ (R02767, EC 1.1.1.100). Catalysed by 3-oxoacyl-[acyl-carrier protein] reductase: fabG1, fabG2.
* (3R)-3-Hydroxyacyl-[acyl-carrier protein] <=> trans-2,3-Dehydroacyl-[acyl-carrier protein]. (3R)-3-Hydroxyacyl-[acyl-carrier protein] <=> trans-2,3-Dehydroacyl-[acyl-carrier protein] + H2O (R10208, EC 4.2.1.59). Catalysed by 3-hydroxyacyl-[acyl-carrier protein] dehydratase / trans-2-decenoyl-[acyl-carrier protein] isomerase: fabA; 3-hydroxyacyl-[acyl-carrier-protein] dehydratase: fabZ.
* trans-2,3-Dehydroacyl-[acyl-carrier protein] <=> Acyl-[acyl-carrier protein]. Acyl-[acyl-carrier protein] + NAD+ <=> trans-2,3-Dehydroacyl-[acyl-carrier protein] + NADH + H+ (R01403, EC 1.3.1.9). Catalysed by enoyl-[acyl-carrier protein] reductase / trans-2-enoyl-CoA reductase (NAD+): FIV01_05920.
* Hexadecanoyl-[acp] + Malonyl-[acyl-carrier protein] => 3-Oxostearoyl-[acp]. Hexadecanoyl-[acp] + Malonyl-[acyl-carrier protein] <=> 3-Oxostearoyl-[acp] + Acyl-carrier protein + CO2 (R07762, EC 2.3.1.179, 2.3.1.41). Catalysed by 3-oxoacyl-[acyl-carrier-protein] synthase I: fabB; 3-oxoacyl-[acyl-carrier-protein] synthase II: fabF.
* 3-Oxostearoyl-[acp] <=> (3R)-3-Hydroxyoctadecanoyl-[acyl-carrier protein]. 3-Oxostearoyl-[acp] + NADPH + H+ <=> (3R)-3-Hydroxyoctadecanoyl-[acyl-carrier protein] + NADP+ (R07763, EC 1.1.1.100). Catalysed by 3-oxoacyl-[acyl-carrier protein] reductase: fabG1, fabG2.
* (3R)-3-Hydroxyoctadecanoyl-[acyl-carrier protein] <=> (2E)-Octadecenoyl-[acp]. (3R)-3-Hydroxyoctadecanoyl-[acyl-carrier protein] <=> (2E)-Octadecenoyl-[acp] + H2O (R07764, EC 2.3.1.-, 4.2.1.-). Catalysed by 3-hydroxyacyl-[acyl-carrier-protein] dehydratase: fabZ.
* trans-Dec-2-enoyl-[acp] <=> cis-Dec-3-enoyl-[acp] (R07639, EC 5.3.3.14). Catalysed by 3-hydroxyacyl-[acyl-carrier protein] dehydratase / trans-2-decenoyl-[acyl-carrier protein] isomerase: fabA.
* Long-chain fatty acid => Long-chain acyl-CoA. ATP + Long-chain fatty acid + CoA <=> AMP + Diphosphate + Long-chain acyl-CoA (R00390, EC 6.2.1.3). Catalysed by long-chain-fatty-acid---CoA ligase: FIV01_02255, FIV01_02895, fadD.

Compounds on the reference map, across all species:
Acetyl-CoA; Malonyl-CoA; Palmitoyl-CoA; Acyl-[acyl-carrier protein]; Acyl-carrier protein; Hexadecanoic acid; Malonate; Long-chain fatty acid; 3-Oxoacyl-[acyl-carrier protein]; trans-2,3-Dehydroacyl-[acyl-carrier protein]; (9Z)-Octadecenoic acid; Oleoyl-[acyl-carrier protein]; Malonyl-[acyl-carrier protein]; (3R)-3-Hydroxyacyl-[acyl-carrier protein]; Octadecanoic acid; Decanoic acid; Dodecanoic acid; Long-chain acyl-CoA; Acetyl-[acyl-carrier protein]; Octadecanoyl-[acyl-carrier protein]; cis-Dec-3-enoyl-[acp]; But-2-enoyl-[acyl-carrier protein]; (3R)-3-Hydroxybutanoyl-[acyl-carrier protein]; (3R)-3-Hydroxydecanoyl-[acyl-carrier protein]; (3R)-3-Hydroxyoctanoyl-[acyl-carrier protein]; (3R)-3-Hydroxypalmitoyl-[acyl-carrier protein]; (3R)-3-Hydroxytetradecanoyl-[acyl-carrier protein]; Dodecanoyl-[acyl-carrier protein]; Acetoacetyl-[acp]; Butyryl-[acp]; 3-Oxohexanoyl-[acp]; (3R)-3-Hydroxyhexanoyl-[acyl-carrier protein]; trans-Hex-2-enoyl-[acp]; Hexanoyl-[acp]; 3-Oxooctanoyl-[acp]; trans-Oct-2-enoyl-[acp]; Octanoyl-[acp]; 3-Oxodecanoyl-[acp]; trans-Dec-2-enoyl-[acp]; Decanoyl-[acp]; 3-Oxododecanoyl-[acp]; (3R)-3-Hydroxydodecanoyl-[acyl-carrier protein]; trans-Dodec-2-enoyl-[acp]; 3-Oxotetradecanoyl-[acp]; trans-Tetradec-2-enoyl-[acp]; Tetradecanoyl-[acp]; 3-Oxohexadecanoyl-[acp]; trans-Hexadec-2-enoyl-[acp]; Hexadecanoyl-[acp]; Octanoic acid; Tetradecanoic acid; (9Z)-Hexadecenoic acid; 3-Oxostearoyl-[acp]; (3R)-3-Hydroxyoctadecanoyl-[acyl-carrier protein]; (2E)-Octadecenoyl-[acp]; Hexadecenoyl-[acyl-carrier protein]; Long-chain acyl-[acyl-carrier protein]; n-7 Unsaturated acyl-[acyl-carrier protein]

This pathway is Fatty acid biosynthesis - Vibrio aquimaris.
KEGG pathway vaq00061
Class: Metabolism > Lipid metabolism

Modules complete in this genome:
* beta-Oxidation, acyl-CoA synthesis (M00086)
* Fatty acid biosynthesis, initiation (M00082)
* Fatty acid biosynthesis, elongation (M00083)

Related pathways:
* Citrate cycle (TCA cycle); Fatty acid degradation; beta-Alanine metabolism; Glycerolipid metabolism; Glycerophospholipid metabolism; Pyruvate metabolism; Lipoic acid metabolism
